Photosynthesis > photophosphorylation > photosystem II > PS-II complex > component PsbW
Helianthus annuus, MapMan bin assignment (PLAZA 5.0)

Identifier: 1.1.1.2.11
Parent bin: Photosynthesis > photophosphorylation > photosystem II > PS-II complex

Genes assigned to this bin (3):
- HanXRQChr01g0006831
- HanXRQChr10g0281431
- HanXRQChr01g0006821
